One subsystem of AGORA2 Paraclostridium bifermentans SU1074NT, a genome-scale metabolic model of Paraclostridium bifermentans SU1074NT, version 2.01: 7 reactions and 6 genes.
Reactions are grouped by the subsystem they have in other AGORA2 strains.

1. Formate Dehydrogenase, EC 1.2.1.2
   Formate + NAD+ => CO2 + NADH  (cytoplasm)
   Genes: Paraclostridium_bifermentans_SU1074NT__.RAST.CDS.2535 or Paraclostridium_bifermentans_SU1074NT__.RAST.CDS.61

2. Glycolate oxidase, EC 1.1.3.15
   glycolate + O2 => glyoxylate + Hydrogen peroxide  (cytoplasm)
   Genes: unknown gene and Paraclostridium_bifermentans_SU1074NT__.RAST.CDS.1088

3. Glyoxylate Oxidase
   glyoxylate + H2O + NAD+ => 2 H+ + NADH + oxalate(2-)  (cytoplasm)
   Genes: Paraclostridium_bifermentans_SU1074NT__.RAST.CDS.1272

4. Glycolate oxidase, EC 1.1.3.15
   glycolate + Ubiquinone-8 => glyoxylate + Ubiquinol-8  (cytoplasm)
   Genes: unknown gene and Paraclostridium_bifermentans_SU1074NT__.RAST.CDS.1088 and unknown gene

5. Glycolate oxidase, EC 1.1.3.15
   glycolate + Menaquinone 8 => glyoxylate + Menaquinol 8  (cytoplasm)
   Genes: Paraclostridium_bifermentans_SU1074NT__.RAST.CDS.1088 and unknown genes

6. Glycolate oxidase, EC 1.1.3.15
   2-Demethylmenaquinone 8 + glycolate => 2-Demethylmenaquinol 8 + glyoxylate  (cytoplasm)
   Genes: unknown gene and Paraclostridium_bifermentans_SU1074NT__.RAST.CDS.1088 and unknown gene

7. L(+)-tartrate dehydratase, EC 4.2.1.32
   L-tartrate => H2O + Oxaloacetate  (cytoplasm)
   Genes: Paraclostridium_bifermentans_SU1074NT__.RAST.CDS.1407 or Paraclostridium_bifermentans_SU1074NT__.RAST.CDS.1408

Genes: Paraclostridium_bifermentans_SU1074NT__.RAST.CDS.2535, Paraclostridium_bifermentans_SU1074NT__.RAST.CDS.61, Paraclostridium_bifermentans_SU1074NT__.RAST.CDS.1272, Paraclostridium_bifermentans_SU1074NT__.RAST.CDS.1088, Paraclostridium_bifermentans_SU1074NT__.RAST.CDS.1407, Paraclostridium_bifermentans_SU1074NT__.RAST.CDS.1408

Subsystem: Glyoxylate and dicarboxylate metabolism